Thiamine metabolism - Marinithermus hydrothermalis
KEGG pathway mhd00730
Organism: Marinithermus hydrothermalis (Prokaryotes > Bacteria > Deinococcota > Marinithermus)
Projected from a reference pathway through KEGG orthologs, so not all of it need apply to this organism.
Class: Metabolism > Metabolism of cofactors and vitamins

## Thiamine biosynthesis, prokaryotes, AIR (+ DXP/glycine) => TMP/TPP (module M00895, partly present)
1. Sulfur-carrier protein => Adenylyl-[sulfur-carrier protein]. Reaction R07459. No gene is listed for this step.
2. Adenylyl-[sulfur-carrier protein] => Thiocarboxy-[sulfur-carrier protein]. [Enzyme]-S-sulfanylcysteine + Adenylyl-[sulfur-carrier protein] + Reduced acceptor <=> AMP + Thiocarboxy-[sulfur-carrier protein] + [Enzyme]-cysteine + Acceptor (R07461, EC 2.8.1.4). Catalysed by tRNA uracil 4-sulfurtransferase: Marky_1317.
3. New starting compound: Glycine => Iminoglycine. Glycine + Oxygen <=> Iminoglycine + Hydrogen peroxide (R07463, EC 1.4.3.19). Catalysed by glycine oxidase: Marky_1744.
4. 1-Deoxy-D-xylulose 5-phosphate + Iminoglycine + Thiocarboxy-[sulfur-carrier protein] => 2-[(2R,5Z)-2-Carboxy-4-methylthiazol-5(2H)-ylidene]ethyl phosphate. 1-Deoxy-D-xylulose 5-phosphate + Iminoglycine + Thiocarboxy-[sulfur-carrier protein] <=> 2-[(2R,5Z)-2-Carboxy-4-methylthiazol-5(2H)-ylidene]ethyl phosphate + Sulfur-carrier protein + 2 H2O (R10247, EC 2.8.1.10). Catalysed by thiazole synthase: Marky_1743.
5. 2-[(2R,5Z)-2-Carboxy-4-methylthiazol-5(2H)-ylidene]ethyl phosphate => 2-(2-Carboxy-4-methylthiazol-5-yl)ethyl phosphate. Reaction R09977. No gene is listed for this step.
6. New starting compound: Aminoimidazole ribotide => 4-Amino-2-methyl-5-(phosphooxymethyl)pyrimidine. Aminoimidazole ribotide + S-Adenosyl-L-methionine <=> 4-Amino-2-methyl-5-(phosphooxymethyl)pyrimidine + 5'-Deoxyadenosine + L-Methionine + Formate + CO (R03472, EC 4.1.99.17). Catalysed by phosphomethylpyrimidine synthase: Marky_1745.
7. 4-Amino-2-methyl-5-(phosphooxymethyl)pyrimidine => 4-Amino-5-hydroxymethyl-2-methylpyrimidine diphosphate. ATP + 4-Amino-2-methyl-5-(phosphooxymethyl)pyrimidine <=> ADP + 4-Amino-5-hydroxymethyl-2-methylpyrimidine diphosphate (R04509, EC 2.7.4.7). Catalysed by hydroxymethylpyrimidine/phosphomethylpyrimidine kinase: Marky_1746.
8. 4-Amino-5-hydroxymethyl-2-methylpyrimidine diphosphate + 2-(2-Carboxy-4-methylthiazol-5-yl)ethyl phosphate => Thiamin monophosphate. 4-Amino-5-hydroxymethyl-2-methylpyrimidine diphosphate + 2-(2-Carboxy-4-methylthiazol-5-yl)ethyl phosphate <=> Thiamin monophosphate + Diphosphate + CO2 (R10712, EC 2.5.1.3). Catalysed by thiamine-phosphate pyrophosphorylase: Marky_1741.
9. Thiamin monophosphate => Thiamin diphosphate. ATP + Thiamin monophosphate <=> ADP + Thiamin diphosphate (R00617, EC 2.7.4.16). Catalysed by thiamine-monophosphate kinase: Marky_0963.

## Thiamine salvage pathway, HMP/HET => TMP (module M00899, partly present)
1. 5-(2-Hydroxyethyl)-4-methylthiazole => 4-Methyl-5-(2-phosphooxyethyl)thiazole. Reaction R04448. No gene is listed for this step.
2. New starting compound: 4-Amino-5-hydroxymethyl-2-methylpyrimidine => 4-Amino-2-methyl-5-(phosphooxymethyl)pyrimidine. ATP + 4-Amino-5-hydroxymethyl-2-methylpyrimidine <=> ADP + 4-Amino-2-methyl-5-(phosphooxymethyl)pyrimidine (R03471, EC 2.7.1.49). Catalysed by hydroxymethylpyrimidine/phosphomethylpyrimidine kinase: Marky_1746.
3. 4-Amino-2-methyl-5-(phosphooxymethyl)pyrimidine => 4-Amino-5-hydroxymethyl-2-methylpyrimidine diphosphate. Reaction R04509 (Marky_1746), as in step 7 of module M00895.
4. 4-Amino-5-hydroxymethyl-2-methylpyrimidine diphosphate + 4-Methyl-5-(2-phosphooxyethyl)thiazole => Thiamin monophosphate. 4-Amino-5-hydroxymethyl-2-methylpyrimidine diphosphate + 4-Methyl-5-(2-phosphooxyethyl)thiazole <=> Diphosphate + Thiamin monophosphate (R03223, EC 2.5.1.3). Catalysed by thiamine-phosphate pyrophosphorylase: Marky_1741.

## Further reactions
Thiamine => Thiamin diphosphate. ATP + Thiamine <=> AMP + Thiamin diphosphate (R00619, EC 2.7.6.2). Catalysed by thiamine pyrophosphokinase: Marky_0225.
Thiamin diphosphate => Thiamin triphosphate. Thiamin diphosphate + ADP <=> Thiamin triphosphate + AMP (R11319, EC 2.7.4.3). Catalysed by adenylate kinase: Marky_1705.
N-Formyl-4-amino-5-aminomethyl-2-methylpyrimidine => 4-Amino-5-aminomethyl-2-methylpyrimidine. N-Formyl-4-amino-5-aminomethyl-2-methylpyrimidine + H2O <=> 4-Amino-5-aminomethyl-2-methylpyrimidine + Formate (R11313, EC 3.5.1.-). Catalysed by formylaminopyrimidine deformylase / aminopyrimidine aminohydrolase: Marky_1936.
4-Amino-5-aminomethyl-2-methylpyrimidine => 4-Amino-5-hydroxymethyl-2-methylpyrimidine. 4-Amino-5-aminomethyl-2-methylpyrimidine + H2O <=> 4-Amino-5-hydroxymethyl-2-methylpyrimidine + Ammonia (R09993, EC 3.5.99.-). Catalysed by formylaminopyrimidine deformylase / aminopyrimidine aminohydrolase: Marky_1936.
D-Glyceraldehyde 3-phosphate + Pyruvate => 1-Deoxy-D-xylulose 5-phosphate. Pyruvate + D-Glyceraldehyde 3-phosphate <=> 1-Deoxy-D-xylulose 5-phosphate + CO2 (R05636, EC 2.2.1.7). Catalysed by 1-deoxy-D-xylulose-5-phosphate synthase: Marky_2048.
[Enzyme]-cysteine + L-Cysteine => [Enzyme]-S-sulfanylcysteine. [Enzyme]-cysteine + L-Cysteine <=> [Enzyme]-S-sulfanylcysteine + L-Alanine (R07460, EC 2.8.1.7). Catalysed by cysteine desulfurase: Marky_1391.
